A KEGG organism pathway
Organism: Aspergillus oryzae (Eukaryotes > Fungi > Ascomycetes > Eurotiomycetes)
Derived from the reference map by orthology, which does not show that the pathway is active here.

Reactions
  (3S)-3-Hydroxyadipyl-CoA => 3-Oxoadipyl-CoA. (3S)-3-Hydroxyadipyl-CoA + NAD+ <=> 3-Oxoadipyl-CoA + NADH + H+ (R06941, EC 1.1.1.157). Catalysed by 3-hydroxybutyryl-CoA dehydrogenase: unnamed protein product (AO090206000053).
  Phenylacetic acid => 2-Hydroxyphenylacetate. Phenylacetic acid + [Reduced NADPH---hemoprotein reductase] + Oxygen <=> 2-Hydroxyphenylacetate + [Oxidized NADPH---hemoprotein reductase] + H2O (R05487, EC 1.14.14.54). Catalysed by phenylacetate 2-hydroxylase: unnamed protein product (AO090003001361).
  Phenylpyruvate <=> L-Phenylalanine. L-Phenylalanine + 2-Oxoglutarate <=> Phenylpyruvate + L-Glutamate (R00694, EC 2.6.1.1, 2.6.1.5, 2.6.1.57, 2.6.1.9). Catalysed by histidinol-phosphate aminotransferase: unnamed protein product (AO090012000450); aromatic amino acid aminotransferase I / 2-aminoadipate transaminase: unnamed protein product (AO090020000444), unnamed protein product (AO090026000245); aspartate aminotransferase, cytoplasmic: unnamed protein product (AO090011000679), unnamed protein product (AO090012000111), unnamed protein product (AO090012000899), unnamed protein product (AO090120000135); aspartate aminotransferase, mitochondrial: unnamed protein product (AO090003001171).
  Phenylpyruvate => 2-Hydroxyphenylacetate. Phenylpyruvate + Oxygen <=> 2-Hydroxyphenylacetate + CO2 (R01372, EC 1.13.11.27). Catalysed by 4-hydroxyphenylpyruvate dioxygenase: unnamed protein product (AO090003000208).
  L-Phenylalanine => Phenylpyruvate. L-Phenylalanine + H2O + Oxygen <=> Phenylpyruvate + Ammonia + Hydrogen peroxide (R00689, EC 1.4.3.2). Catalysed by L-amino-acid oxidase: unnamed protein product (AO090010000640).
  2-Phenylacetamide => Phenylacetic acid. 2-Phenylacetamide + H2O <=> Phenylacetic acid + Ammonia (R02540, EC 3.5.1.4). Catalysed by amidase: unnamed protein product (AO090003000129), unnamed protein product (AO090003001411), unnamed protein product (AO090003001525), unnamed protein product (AO090005000316), unnamed protein product (AO090005000692), unnamed protein product (AO090011000357), unnamed protein product (AO090020000373), unnamed protein product (AO090038000171), unnamed protein product (AO090102000022), unnamed protein product (AO090166000117), unnamed protein product (AO090206000080), unnamed protein product (AO090701000035).
  L-Phenylalanine => trans-Cinnamate. L-Phenylalanine <=> trans-Cinnamate + Ammonia (R00697, EC 4.3.1.24). Catalysed by phenylalanine ammonia-lyase: unnamed protein product (AO090005000532), unnamed protein product (AO090011000788), unnamed protein product (AO090026000586), unnamed protein product (AO090701000601).
  L-Phenylalanine => 2-Phenylacetamide. L-Phenylalanine + Oxygen <=> 2-Phenylacetamide + CO2 (R00698, EC 1.11.1.21). Catalysed by catalase-peroxidase: unnamed protein product (AO090010000722).
  L-Phenylalanine => Phenethylamine. L-Phenylalanine <=> Phenethylamine + CO2 (R00699, EC 4.1.1.28). Catalysed by aromatic-L-amino-acid/L-tryptophan decarboxylase: unnamed protein product (AO090038000057).
  Phenethylamine <=> Phenylacetaldehyde. Phenethylamine + Oxygen + H2O <=> Phenylacetaldehyde + Ammonia + Hydrogen peroxide (R02613, EC 1.4.3.21, 1.4.3.4). Catalysed by monoamine oxidase: unnamed protein product (AO090023000744), unnamed protein product (AO090103000118), unnamed protein product (AO090113000186); primary-amine oxidase: unnamed protein product (AO090003000356), unnamed protein product (AO090005000103), unnamed protein product (AO090011000229), unnamed protein product (AO090103000401), unnamed protein product (AO090138000079), unnamed protein product (AO090701000307), unnamed protein product (AO090701000490).

Compounds on the reference map, across all species
Pyruvate; Acetyl-CoA; Succinate; L-Phenylalanine; L-Tyrosine; Acetaldehyde; Succinyl-CoA; Fumarate; Phenylpyruvate; trans-Cinnamate; Benzoyl-CoA; Phenylacetyl-CoA; 2-Hydroxy-2,4-pentadienoate; Phenylacetaldehyde; 4-Hydroxyphenylacetate; 3-(2-Hydroxyphenyl)propanoate; trans-2-Hydroxycinnamate; alpha-Oxo-benzeneacetic acid; 3-Oxoadipyl-CoA; D-Phenylalanine; 2-Phenylacetamide; 2-Hydroxy-3-phenylpropenoate; N-Acetyl-L-phenylalanine; 4-Hydroxy-2-oxopentanoate; 3-(2,3-Dihydroxyphenyl)propanoate; Phenylacetylglutamine; 2-Hydroxy-6-oxonona-2,4-diene-1,9-dioate; Phenethylamine; 3-Hydroxyphenylacetate; Phenylacetylglycine; Phenyllactate; Phenylpropanoate; 2-Hydroxyphenylacetate; Phenylethyl alcohol; 2,6-Dihydroxyphenylacetate; Phenylacetic acid; 3-(3-Hydroxyphenyl)propanoic acid; cis-3-(Carboxy-ethyl)-3,5-cyclo-hexadiene-1,2-diol; trans-3-Hydroxycinnamate; cis-3-(3-Carboxyethenyl)-3,5-cyclohexadiene-1,2-diol; trans-2,3-Dihydroxycinnamate; 2-Hydroxy-6-ketononatrienedioate; 5-Carboxy-2-pentenoyl-CoA; (3S)-3-Hydroxyadipyl-CoA; Phenylglyoxylyl-CoA; 3-Oxo-5,6-dehydrosuberyl-CoA; 3-Oxo-5,6-dehydrosuberyl-CoA semialdehyde; 2-Oxepin-2(3H)-ylideneacetyl-CoA; 2-(1,2-Epoxy-1,2-dihydrophenyl)acetyl-CoA; Polyporic acid; Ascocorynin

The pathway described above: Phenylalanine metabolism - Aspergillus oryzae
KEGG pathway aor00360
Class: Metabolism > Amino acid metabolism

Related pathways
  Glycolysis / Gluconeogenesis; Citrate cycle (TCA cycle); Tyrosine metabolism; Phenylalanine, tyrosine and tryptophan biosynthesis
